Heme O biosynthesis in Trinickia terrae

Class: Porphyrin-containing compound metabolism. Proteins placed by automatic annotation (unreviewed entries).

Sub-pathway: heme O from protoheme
Step 1 of 1: heme o synthase (EC 2.5.1.141). Genes: ctaB (FAZ69_11685, A0A4V5PJS1)
  heme b + (2E,6E)-farnesyl diphosphate + H2O = Fe(II)-heme o + diphosphate [RHEA:28070]
